Organism: Oryza sativa ssp. indica
Source: MapMan bin assignment (PLAZA 5.0)

Genes assigned to this bin (2):
- OsR498G1018950300.01
- OsR498G0714579000.01

MapMan bin: Cytoskeleton organisation > microfilament network > myosin microfilament-based motor protein activities > class VIII myosin
Identifier: 20.2.4.2
Parent bin: Cytoskeleton organisation > microfilament network > myosin microfilament-based motor protein activities
